Galactose metabolism in Gluconacetobacter tumulisoli

Class: Carbohydrate metabolism. Proteins placed by automatic annotation (unreviewed entries).

Member: UDP-glucose 4-epimerase (EC 5.1.3.2). Genes: galE (HLH28_00650, A0A7W4K486)
  UDP-alpha-D-glucose = UDP-alpha-D-galactose [RHEA:22168]
